One subsystem of EMBL GEMs Marinifilum fragile JCM 15579, a genome-scale metabolic model of Marinifilum fragile JCM 15579: 46 reactions and 18 genes.
The model file names no subsystems; reactions are grouped by the subsystem or pathway that their identifiers have in BiGG, VMH, KEGG or MetaCyc, so a group may be only a fragment of its pathway.

reaction | equation | compartment | EC | gene rule | PMID
Acyl-CoA dehydrogenase (butanoyl-CoA) | Butanoyl-CoA + FAD <-> Crotonoyl-CoA + FADH2 | cytosol | 1.3.99.3 | WP_054716188.1 or WP_054718814.1 | -
3-hydroxyacyl-CoA dehydratase (3-hydroxybutanoyl-CoA) | (S)-3-Hydroxybutanoyl-CoA <-> Crotonoyl-CoA + H2O | cytosol | 4.2.1.55 | WP_083464771.1 | -
Acyl-CoA dehydrogenase (hexanoyl-CoA) | FAD + Hexanoyl-CoA (n-C6:0CoA) <-> FADH2 + Trans-Hex-2-enoyl-CoA | cytosol | 1.3.99.3 | WP_054716188.1 or WP_054718814.1 | -
3-hydroxyacyl-CoA dehydratase (3-hydroxyhexanoyl-CoA) | (S)-3-Hydroxyhexanoyl-CoA <-> H2O + Trans-Hex-2-enoyl-CoA | cytosol | 4.2.1.74 | WP_083464771.1 | -
Acyl-CoA dehydrogenase (octanoyl-CoA) | FAD + Octanoyl-CoA (n-C8:0CoA) <-> FADH2 + Trans-Oct-2-enoyl-CoA | cytosol | 1.3.99.3 | WP_054718814.1 | -
3-hydroxyacyl-CoA dehydratase (3-hydroxyoctanoyl-CoA) | (S)-3-Hydroxyoctanoyl-CoA <-> H2O + Trans-Oct-2-enoyl-CoA | cytosol | 4.2.1.74 | WP_083464771.1 | -
Acyl-CoA dehydrogenase (decanoyl-CoA) | Decanoyl-CoA (n-C10:0CoA) + FAD <-> Trans-Dec-2-enoyl-CoA + FADH2 | cytosol | 1.3.99.3 | WP_054718814.1 | -
3-hydroxyacyl-CoA dehydratase (3-hydroxydecanoyl-CoA) | (S)-3-Hydroxydecanoyl-CoA <-> Trans-Dec-2-enoyl-CoA + H2O | cytosol | 4.2.1.74 | WP_083464771.1 | -
Acyl-CoA dehydrogenase (dodecanoyl-CoA) | Dodecanoyl-CoA (n-C12:0CoA) + FAD -> Trans-Dodec-2-enoyl-CoA + FADH2 | cytosol | 1.3.99.3 | WP_054718814.1 | -
3-hydroxyacyl-CoA dehydratase (3-hydroxydodecanoyl-CoA) | (S)-3-Hydroxydodecanoyl-CoA <-> Trans-Dodec-2-enoyl-CoA + H2O | cytosol | 4.2.1.74 | WP_083464771.1 | -
Acyl-CoA dehydrogenase (tetradecanoyl-CoA) | FAD + Tetradecanoyl-CoA (n-C14:0CoA) <-> FADH2 + Trans-Tetradec-2-enoyl-CoA | cytosol | 1.3.99.3 | WP_054718814.1 | -
3-cis-2-trans-enoyl-CoA isomerase | Tetradecenoyl-CoA (n-C14:1CoA) <-> Trans-Tetradec-2-enoyl-CoA | cytosol | 5.3.3.8 | - | -
3-hydroxyacyl-CoA dehydratase (3-hydroxytetradecanoyl-CoA) | (S)-3-Hydroxytetradecanoyl-CoA <-> H2O + Trans-Tetradec-2-enoyl-CoA | cytosol | 4.2.1.74 | WP_083464771.1 | -
Acyl-CoA dehydrogenase (octadecanoyl-CoA) | FAD + Stearoyl-CoA (n-C18:0CoA) <-> FADH2 + Trans-Octadec-2-enoyl-CoA | cytosol | - | WP_054718814.1 | -
3-hydroxyacyl-CoA dehydratase (3-hydroxyoctadecanoyl-CoA) | (S)-3-Hydroxyoctadecanoyl-CoA <-> H2O + Trans-Octadec-2-enoyl-CoA | cytosol | 4.2.1.134 | WP_083464771.1 | -
Acetyl-CoA C-acetyltransferase | 2 Acetyl-CoA <-> Acetoacetyl-CoA + CoA | cytosol | 2.3.1.9 | WP_054718817.1 or WP_054722347.1 or WP_054722680.1 | -
3-hydroxyacyl-CoA dehydrogenase (acetoacetyl-CoA) | Acetoacetyl-CoA + H+ + NADH <-> (S)-3-Hydroxybutanoyl-CoA + NAD+ | cytosol | 1.1.1.35 | WP_083464771.1 | -
3-hydroxyacyl-CoA dehydrogenase (acetoacetyl-CoA) | (S)-3-Hydroxybutanoyl-CoA + NAD+ -> Acetoacetyl-CoA + H+ + NADH | cytosol | 1.1.1.35 | WP_083464771.1 | -
Acetyl-CoA C-acyltransferase (butanoyl-CoA) (r) | Acetyl-CoA + Butanoyl-CoA <-> 3-Oxohexanoyl-CoA + CoA | cytosol | 2.3.1.9 | WP_054714610.1 or WP_054718817.1 | -
3-hydroxyacyl-CoA dehydrogenase (3-oxohexanoyl-CoA) | 3-Oxohexanoyl-CoA + H+ + NADH <-> (S)-3-Hydroxyhexanoyl-CoA + NAD+ | cytosol | 1.1.1.35 | WP_083464771.1 | -
3-hydroxyacyl-CoA dehydrogenase (3-oxohexanoyl-CoA) | (S)-3-Hydroxyhexanoyl-CoA + NAD+ -> 3-Oxohexanoyl-CoA + H+ + NADH | cytosol | 1.1.1.35 | WP_083464771.1 | -
Acetyl-CoA C-acyltransferase (hexanoyl-CoA) (r) | Acetyl-CoA + Hexanoyl-CoA (n-C6:0CoA) <-> 3-Oxooctanoyl-CoA + CoA | cytosol | 2.3.1.9 | WP_054714610.1 | -
3-hydroxyacyl-CoA dehydrogenase (3-oxooctanoyl-CoA) | 3-Oxooctanoyl-CoA + H+ + NADH <-> (S)-3-Hydroxyoctanoyl-CoA + NAD+ | cytosol | 1.1.1.35 | WP_083464771.1 | -
3-hydroxyacyl-CoA dehydrogenase (3-oxooctanoyl-CoA) | (S)-3-Hydroxyoctanoyl-CoA + NAD+ -> 3-Oxooctanoyl-CoA + H+ + NADH | cytosol | 1.1.1.35 | WP_083464771.1 | -
Acetyl-CoA C-acyltransferase (octanoyl-CoA) (r) | Acetyl-CoA + Octanoyl-CoA (n-C8:0CoA) <-> 3-Oxodecanoyl-CoA + CoA | cytosol | 2.3.1.9 | WP_054714610.1 | -
3-hydroxyacyl-CoA dehydrogenase (3-oxodecanoyl-CoA) | 3-Oxodecanoyl-CoA + H+ + NADH <-> (S)-3-Hydroxydecanoyl-CoA + NAD+ | cytosol | 1.1.1.35 | WP_083464771.1 | -
3-hydroxyacyl-CoA dehydrogenase (3-oxodecanoyl-CoA) | (S)-3-Hydroxydecanoyl-CoA + NAD+ -> 3-Oxodecanoyl-CoA + H+ + NADH | cytosol | 1.1.1.35 | WP_083464771.1 | -
Acetyl-CoA C-acyltransferase (tetradecanoyl-CoA) (r) | Acetyl-CoA + Tetradecanoyl-CoA (n-C14:0CoA) <-> 3-Oxohexadecanoyl-CoA + CoA | cytosol | 2.3.1.9 | WP_054714610.1 | -
3-hydroxyacyl-CoA dehydrogenase (3-oxohexadecanoyl-CoA) | 3-Oxohexadecanoyl-CoA + H+ + NADH <-> (S)-3-Hydroxyhexadecanoyl-CoA + NAD+ | cytosol | 1.1.1.35 | WP_083464771.1 | -
3-hydroxyacyl-CoA dehydratase (3-hydroxyhexadecanoyl-CoA) | (S)-3-Hydroxyhexadecanoyl-CoA <-> H2O + Trans-Hexadec-2-enoyl-CoA | cytosol | 4.2.1.74 | WP_083464771.1 | -
Acyl-CoA dehydrogenase (hexadecanoyl-CoA) | FAD + Palmitoyl-CoA (n-C16:0CoA) <-> FADH2 + Trans-Hexadec-2-enoyl-CoA | cytosol | 1.3.99.3 | WP_054718814.1 | -
3-hydroxyacyl-CoA dehydrogenase (3-oxohexadecanoyl-CoA) | (S)-3-Hydroxyhexadecanoyl-CoA + NAD+ -> 3-Oxohexadecanoyl-CoA + H+ + NADH | cytosol | 1.1.1.35 | WP_083464771.1 | -
Acetyl-CoA acyltransferase (hexadecanoyl-CoA), (r) | 3-Oxooctadecanoyl-CoA + CoA <-> Acetyl-CoA + Palmitoyl-CoA (n-C16:0CoA) | cytosol | - | - | -
Acetyl-CoA carboxylase | Acetyl-CoA + ATP + Bicarbonate -> ADP + H+ + Malonyl-CoA + Phosphate | cytosol | 6.4.1.2 | WP_054720772.1 and WP_054722858.1 | -
Malonyl-CoA-ACP transacylase | Acyl carrier protein + Malonyl-CoA <-> CoA + Malonyl-[acyl-carrier protein] | cytosol | 2.3.1.86 | WP_054714264.1 and WP_054718918.1 | -
Beta-ketoacyl-ACP synthase | Acetyl-ACP + H+ + Malonyl-[acyl-carrier protein] -> Acyl carrier protein + Acetoacetyl-ACP + CO2 | cytosol | 2.3.1.86 | WP_054715082.1 or WP_054718921.1 or WP_054719129.1 or (WP_054717672.1 and WP_054718921.1) | -
Acetyl-CoA ACP transacylase | Acyl carrier protein + Acetyl-CoA <-> Acetyl-ACP + CoA | cytosol | 2.3.1.86 | WP_054715082.1 or WP_054715851.1 or WP_054717672.1 or WP_054718921.1 or WP_054719129.1 or (WP_054715851.1 and WP_054718918.1) or (WP_054717672.1 and WP_054718918.1) | -
Beta-ketoacyl-ACP synthase (2) | Acetyl-CoA + H+ + Malonyl-[acyl-carrier protein] -> Acetoacetyl-ACP + CO2 + CoA | cytosol | 2.3.1.180 | WP_054715082.1 or WP_054715851.1 or WP_054717672.1 or WP_054718921.1 or WP_054719129.1 or (WP_054717672.1 and WP_054718921.1) | -
3-hydroxy-myristoyl-ACP synthesis | Dodecanoyl-ACP (n-C12:0ACP) + 2 H+ + Malonyl-[acyl-carrier protein] + NADPH -> (R)-3-Hydroxytetradecanoyl-[acyl-carrier protein] + Acyl carrier protein + CO2 + NADP+ | cytosol | - | (WP_054718921.1 and WP_054719134.1) or (WP_054717672.1 and WP_054718206.1 and WP_054718921.1) | -
Malonyl-ACP decarboxylase | H+ + Malonyl-[acyl-carrier protein] -> Acetyl-ACP + CO2 | cytosol | 4.1.1.87 | WP_054715082.1 or WP_054718921.1 or WP_054719129.1 | -
3-hydroxyacyl-CoA dehydrogenase (3-oxododecanoyl-CoA) | 3-Oxododecanoyl-CoA + H+ + NADH <-> (S)-3-Hydroxydodecanoyl-CoA + NAD+ | cytosol | 1.1.1.35 | WP_083464771.1 | -
3-hydroxyacyl-CoA dehydrogenase (3-oxododecanoyl-CoA) | (S)-3-Hydroxydodecanoyl-CoA + NAD+ -> 3-Oxododecanoyl-CoA + H+ + NADH | cytosol | 1.1.1.35 | WP_083464771.1 | -
3-hydroxyacyl-CoA dehydrogenase (3-oxotetradecanoyl-CoA) | 3-Oxotetradecanoyl-CoA + H+ + NADH <-> (S)-3-Hydroxytetradecanoyl-CoA + NAD+ | cytosol | 1.1.1.35 | WP_083464771.1 | -
3-hydroxyacyl-CoA dehydrogenase (3-oxotetradecanoyl-CoA) | (S)-3-Hydroxytetradecanoyl-CoA + NAD+ -> 3-Oxotetradecanoyl-CoA + H+ + NADH | cytosol | 1.1.1.35 | WP_083464771.1 | -
3-hydroxyacyl-CoA dehydrogenase (3-oxooctadecanoyl-CoA), peroxisomal | 3-Oxooctadecanoyl-CoA + H+ + NADH <-> (S)-3-Hydroxyoctadecanoyl-CoA + NAD+ | cytosol | 1.1.1.35 | WP_083464771.1 | -
3-hydroxyacyl-CoA dehydrogenase (3-oxooctadecanoyl-CoA) | (S)-3-Hydroxyoctadecanoyl-CoA + NAD+ -> 3-Oxooctadecanoyl-CoA + H+ + NADH | cytosol | 1.1.1.35 | WP_083464771.1 | -

Genes: WP_054718817.1, WP_054722347.1, WP_054722680.1, WP_054714610.1, WP_054720772.1, WP_054722858.1, WP_054716188.1, WP_054718814.1, WP_054715082.1, WP_054715851.1, WP_054717672.1, WP_054718921.1, WP_054719129.1, WP_054718918.1, WP_083464771.1, WP_054719134.1, WP_054718206.1, WP_054714264.1

Subsystem: Membrane Lipid Metabolism